Citric acid cycle in Lactobacillus gasseri ERR2221406
Subsystem of AGORA2 Lactobacillus gasseri ERR2221406, a genome-scale metabolic model of Lactobacillus gasseri ERR2221406, version 2.01. It holds 7 reactions and 6 genes.
Reactions are grouped by the subsystem they have in other AGORA2 strains.

reaction | equation | compartment | EC | gene rule | PMID
phosphoenolpyruvate carboxykinase | ATP + Oxaloacetate => ADP + CO2 + Phosphoenolpyruvate | cytoplasm | 4.1.1.49 | ERR2221406.contigs.RAST.CDS.746 | -
fumarate reductase | Fumarate + Menaquinol 8 => Menaquinone 8 + Succinate | cytoplasm | 1.3.99.1 | unknown genes and (ERR2221406.contigs.RAST.CDS.1294 or ERR2221406.contigs.RAST.CDS.1589 or ERR2221406.contigs.RAST.CDS.1053 or ERR2221406.contigs.RAST.CDS.851) and unknown genes | -
succinate dehydrogenase | FAD + Succinate <=> FADH2 + Fumarate | cytoplasm | 1.3.5.2 | ERR2221406.contigs.RAST.CDS.851 or ERR2221406.contigs.RAST.CDS.1053 or ERR2221406.contigs.RAST.CDS.1589 or ERR2221406.contigs.RAST.CDS.1294 | -
fumarate reductase | 2-Demethylmenaquinol 8 + Fumarate => 2-Demethylmenaquinone 8 + Succinate | cytoplasm | 1.3.99.1 | unknown genes and (ERR2221406.contigs.RAST.CDS.1053 or ERR2221406.contigs.RAST.CDS.1589 or ERR2221406.contigs.RAST.CDS.851 or ERR2221406.contigs.RAST.CDS.1294) and unknown genes | -
succinate dehydrogenase (irreversible) | Ubiquinone-8 + Succinate => Fumarate + Ubiquinol-8 | cytoplasm | 1.3.5.2 | unknown gene and (ERR2221406.contigs.RAST.CDS.1589 or ERR2221406.contigs.RAST.CDS.1053 or ERR2221406.contigs.RAST.CDS.851 or ERR2221406.contigs.RAST.CDS.1294) and unknown genes | -
fumarate reductase | Fumarate + Ubiquinol-8 => Ubiquinone-8 + Succinate | cytoplasm | 1.3.99.1 | - | -
Fumarase | Fumarate + H2O <=> L-malate | cytoplasm | 4.2.1.2 | ERR2221406.contigs.RAST.CDS.1293 | -